Proline degradation in Methanothermus fervidus DSM 2088

Genome GCF_000166095.1 (Euryarchaeota); 1 of 2 orthologous groups present.

- AdhE, Succinate-semialdehyde dehydrogenase (COG1012; EC 1.2.1.16): MFER_RS03530 (WP_048060562.1, 470 aa)
  (1) succinate semialdehyde + NADP(+) + H2O = succinate + NADPH + 2 H(+). (2) succinate semialdehyde + NAD(+) + H2O = succinate + NADH + 2 H(+)
Not found in this genome: PutA (COG0506)
